# Inositol phosphate metabolism - Rathayibacter tanaceti
KEGG pathway rte00562
Organism: Rathayibacter tanaceti (Prokaryotes > Bacteria > Actinomycetota > Rathayibacter)
The steps and any description are KEGG's general ones. This genome's genes are matched to them by orthology.
Only part of this genome's gene assignments is listed here.
Class: Metabolism > Carbohydrate metabolism

[Reactions]
1-Phosphatidyl-D-myo-inositol => Inositol 1-phosphate. 1-Phosphatidyl-D-myo-inositol + H2O <=> Inositol 1-phosphate + 1,2-Diacyl-sn-glycerol (R03332, EC 3.1.4.3). Catalysed by phospholipase C: GSU10_08135.
myo-Inositol <=> 2,4,6/3,5-Pentahydroxycyclohexanone. myo-Inositol + NAD+ <=> 2,4,6/3,5-Pentahydroxycyclohexanone + NADH + H+ (R01183, EC 1.1.1.18). Catalysed by myo-inositol 2-dehydrogenase / D-chiro-inositol 1-dehydrogenase: GSU10_03545.
2,4,6/3,5-Pentahydroxycyclohexanone <=> 3D-3,5/4-Trihydroxycyclohexane-1,2-dione. 2,4,6/3,5-Pentahydroxycyclohexanone <=> 3D-3,5/4-Trihydroxycyclohexane-1,2-dione + H2O (R02782, EC 4.2.1.44). Catalysed by inosose dehydratase: GSU10_00405, GSU10_03550.
3D-3,5/4-Trihydroxycyclohexane-1,2-dione => 5-Deoxy-D-glucuronate. 3D-3,5/4-Trihydroxycyclohexane-1,2-dione + H2O <=> 5-Deoxy-D-glucuronate (R08603, EC 3.7.1.22). Catalysed by 3D-(3,5/4)-trihydroxycyclohexane-1,2-dione acylhydrolase (decyclizing): iolD (GSU10_03555).
5-Deoxy-D-glucuronate <=> 2-Deoxy-5-keto-D-gluconic acid (R08503, EC 5.3.1.30). Catalysed by 5-deoxy-glucuronate isomerase: iolB (GSU10_03560).
2-Deoxy-5-keto-D-gluconic acid => 2-Deoxy-5-keto-D-gluconic acid 6-phosphate. 2-Deoxy-5-keto-D-gluconic acid + ATP <=> 2-Deoxy-5-keto-D-gluconic acid 6-phosphate + ADP (R05661, EC 2.7.1.92). Catalysed by 5-dehydro-2-deoxygluconokinase: iolC (GSU10_03575).
3-Oxopropanoate => Acetyl-CoA. 3-Oxopropanoate + CoA + NAD+ <=> Acetyl-CoA + CO2 + NADH + H+ (R00705, EC 1.2.1.18, 1.2.1.27). Catalysed by malonate-semialdehyde dehydrogenase (acetylating) / methylmalonate-semialdehyde dehydrogenase: mmsA (GSU10_03565).
3-Oxopropanoate => Acetyl-CoA. 3-Oxopropanoate + CoA + NADP+ <=> Acetyl-CoA + CO2 + NADPH + H+ (R00706, EC 1.2.1.18). Catalysed by malonate-semialdehyde dehydrogenase (acetylating) / methylmalonate-semialdehyde dehydrogenase: mmsA.
1D-chiro-Inositol <=> 1-Keto-D-chiro-inositol. 1D-chiro-Inositol + NAD+ <=> 1-Keto-D-chiro-inositol + NADH + H+ (R09951, EC 1.1.1.369). Catalysed by myo-inositol 2-dehydrogenase / D-chiro-inositol 1-dehydrogenase: GSU10_03545.
